Organism: Caldichromatium japonicum. Proteins placed by automatic annotation (unreviewed entries).

Sub-pathway: 2-amino-4-hydroxy-6-hydroxymethyl-7,8-dihydropteridine diphosphate from 7,8-dihydroneopterin triphosphate
Step 3 of 4: dihydroneopterin aldolase (EC 4.1.2.25); 7,8-dihydroneopterin epimerase (EC 5.1.99.8). Genes: folB (GWK36_04345, A0A6G7VBE9)
  7,8-dihydroneopterin = 6-hydroxymethyl-7,8-dihydropterin + glycolaldehyde [RHEA:10540]
  7,8-dihydroneopterin = 7,8-dihydromonapterin [RHEA:45328]

Sub-pathway: 7,8-dihydrofolate from 2-amino-4-hydroxy-6-hydroxymethyl-7,8-dihydropteridine diphosphate and 4-aminobenzoate
Step 1 of 2: dihydropteroate synthase (EC 2.5.1.15). Genes: folP (GWK36_09340, A0A6G7VH52)
  (7,8-dihydropterin-6-yl)methyl diphosphate + 4-aminobenzoate = 7,8-dihydropteroate + diphosphate [RHEA:19949]
Step 2 of 2: tetrahydrofolate synthase (EC 6.3.2.17); dihydrofolate synthase (EC 6.3.2.12). Genes: folC (GWK36_01170, A0A6G7VAD9)
  (6S)-5,6,7,8-tetrahydrofolyl-(gamma-L-Glu)(n) + L-glutamate + ATP = (6S)-5,6,7,8-tetrahydrofolyl-(gamma-L-Glu)(n+1) + ADP + phosphate + H(+) [RHEA:10580]
  7,8-dihydropteroate + L-glutamate + ATP = 7,8-dihydrofolate + ADP + phosphate + H(+) [RHEA:23584]
  10-formyltetrahydrofolyl-(gamma-L-Glu)(n) + L-glutamate + ATP = 10-formyltetrahydrofolyl-(gamma-L-Glu)(n+1) + ADP + phosphate + H(+) [RHEA:51904]
  (6R)-5,10-methylenetetrahydrofolyl-(gamma-L-Glu)(n) + L-glutamate + ATP = (6R)-5,10-methylenetetrahydrofolyl-(gamma-L-Glu)(n+1) + ADP + phosphate + H(+) [RHEA:51912]

Sub-pathway: 5,6,7,8-tetrahydrofolate from 7,8-dihydrofolate
Step 1 of 1: dihydrofolate reductase (EC 1.5.1.3). Genes: GWK36_08420 (A0A6G7VDQ6)
  (6S)-5,6,7,8-tetrahydrofolate + NADP(+) = 7,8-dihydrofolate + NADPH + H(+) [RHEA:15009]

Not placed at a step:
Other members. Genes: folK (GWK36_08880, A0A6G7VDF2)

Pathway: tetrahydrofolate biosynthesis (cofactor biosynthesis) in Caldichromatium japonicum.
